IMP biosynthesis via salvage pathway in Anopheles epiroticus

Class: Purine metabolism. Proteins placed by automatic annotation (unreviewed entries).

Other members. Genes: AEPI009090 (A0A182PQ60)
